A KEGG organism pathway
Organism: Streptomyces nojiriensis (Prokaryotes > Bacteria > Actinomycetota > Streptomyces)
Derived from the reference map by orthology, which does not show that the pathway is active here.
Only part of this genome's gene assignments is listed here.

Genes:
  JYK04_03287: O-GlcNAcase [K01197; EC 3.2.1.35]
  JYK04_03400: Beta-N-acetylhexosaminidase [K12373; EC 3.2.1.52]
  exoI_1 (JYK04_03541): Beta-hexosaminidase [K12373; EC 3.2.1.52]
  exoI_2 (JYK04_07704): Beta-hexosaminidase [K12373; EC 3.2.1.52]

The pathway described above: Lysosome - Streptomyces nojiriensis
KEGG pathway snf04142
Class: Cellular Processes > Transport and catabolism

Lysosomes are membrane-delimited organelles in animal cells serving as the cell's main digestive compartment to which all sorts of macromolecules are delivered for degradation. They contain more than 40 hydrolases in an acidic environment (pH of about 5). After synthesis in the ER, lysosomal enzymes are decorated with mannose-6-phosphate residues, which are recognized by mannose-6-phosphate receptors in the trans-Golgi network. They are packaged into clathrin-coated vesicles and are transported to late endosomes. Substances for digestion are acquired by the lysosomes via a series of processes including endocytosis, phagocytosis, and autophagy.
